# Drug metabolism - other enzymes - Paramisgurnus dabryanus (large-scale loach)
KEGG pathway pdab00983
Organism: Paramisgurnus dabryanus (large-scale loach) (Eukaryotes > Animals > Fishes > Cypriniformes)
The steps and any description are KEGG's general ones. This genome's genes are matched to them by orthology.
Class: Metabolism > Xenobiotics biodegradation and metabolism

[Reactions]
Capecitabine (JAN/USP/INN) => 5'-Deoxy-5-fluorocytidine. Capecitabine + H2O <=> 5'-Deoxy-5-fluorocytidine + 1-Pentanol + CO2 (R08220, EC 3.1.1.1). Catalysed by carboxylesterase 2: ces2b (135781595).
5'-Deoxy-5-fluorocytidine => Doxifluridine (JP19/INN). 5'-Deoxy-5-fluorocytidine + H2O <=> 5'-Deoxy-5-fluorouridine + Ammonia (R08221, EC 3.5.4.5). Catalysed by cytidine deaminase: cdab (135719159), cdaa (135776017).
Doxifluridine (JP19/INN) => Fluorouracil (JP19/USP/INN). 5'-Deoxy-5-fluorouridine + Orthophosphate <=> 5-FU + 5-Deoxyribose-1-phosphate (R08222, EC 2.4.2.4). Catalysed by thymidine phosphorylase: tymp (135746945).
Fluorouracil (JP19/USP/INN) => 5,6-Dihydro-5-fluorouracil. 5-FU + NADPH + H+ <=> 5,6-Dihydro-5-fluorouracil + NADP+ (R08226, EC 1.3.1.2). Catalysed by dihydropyrimidine dehydrogenase (NADP+): dpydb (135766708).
5,6-Dihydro-5-fluorouracil => alpha-Fluoro-beta-ureidopropionic acid. 5,6-Dihydro-5-fluorouracil + H2O <=> alpha-Fluoro-beta-ureidopropionic acid (R08227, EC 3.5.2.2). Catalysed by dihydropyrimidinase: dpys (135789106).
alpha-Fluoro-beta-ureidopropionic acid => alpha-Fluoro-beta-alanine. alpha-Fluoro-beta-ureidopropionic acid + H2O <=> alpha-Fluoro-beta-alanine + CO2 + Ammonia (R08228, EC 3.5.1.6). Catalysed by beta-ureidopropionase: upb1 (135729515).
Fluorouracil (JP19/USP/INN) <=> 5-Fluorouridine. 5-FU + alpha-D-Ribose 1-phosphate <=> 5-Fluorouridine + Orthophosphate (R08229, EC 2.4.2.3). Catalysed by uridine phosphorylase: upp1 (135743197).
5-Fluorouridine => 5-Fluorouridine monophosphate. 5-Fluorouridine + ATP <=> 5-Fluorouridine monophosphate + ADP (R08232, EC 2.7.1.48). Catalysed by uridine kinase: uck1 (135721486), uck2a (135729282), 135738239, uck2b (135750097), uckl1b (135775808).
5-Fluorouridine monophosphate => 5-Fluorouridine diphosphate. ATP + 5-Fluorouridine monophosphate <=> ADP + 5-Fluorouridine diphosphate (R11891, EC 2.7.4.14). Catalysed by UMP-CMP kinase: cmpk1 (135749928).
5-Fluorouridine diphosphate => 5-Fluorodeoxyuridine diphosphate. 5-Fluorodeoxyuridine diphosphate + Thioredoxin disulfide + H2O <=> 5-Fluorouridine diphosphate + Thioredoxin (R11893, EC 1.17.4.1). Catalysed by ribonucleoside-diphosphate reductase subunit M1: rrm1 (135776469); ribonucleoside-diphosphate reductase subunit M2: rrm2 (135738772), rrm2b (135782547).
5-Fluorodeoxyuridine diphosphate => 5-Fluorodeoxyuridine triphosphate. ATP + 5-Fluorodeoxyuridine diphosphate <=> ADP + 5-Fluorodeoxyuridine triphosphate (R11895, EC 2.7.4.6). Catalysed by nucleoside-diphosphate kinase: nme7 (135718231), nme2a (135720339), nme6 (135738986), nme4 (135768750), nme3 (135770660), 135780002.
5-Fluorodeoxyuridine triphosphate => 5-Fluorodeoxyuridine monophosphate. 5-Fluorodeoxyuridine triphosphate + H2O <=> 5-Fluorodeoxyuridine monophosphate + Diphosphate (R11896, EC 3.6.1.23). Catalysed by dUTP diphosphatase: dut (135773929).
5-Fluorodeoxyuridine monophosphate => 5-Fluorodeoxyuridine diphosphate. ATP + 5-Fluorodeoxyuridine monophosphate <=> ADP + 5-Fluorodeoxyuridine diphosphate (R11892, EC 2.7.4.14). Catalysed by UMP-CMP kinase: cmpk1.
5-Fluorouridine diphosphate => 5-Fluorouridine triphosphate. ATP + 5-Fluorouridine diphosphate <=> ADP + 5-Fluorouridine triphosphate (R11894, EC 2.7.4.6). Catalysed by nucleoside-diphosphate kinase: nme7, nme2a, nme6, nme4, nme3, 135780002.
Fluorouracil (JP19/USP/INN) <=> Floxuridine (USP/INN). 5-FU + 2-Deoxy-D-ribose 1-phosphate <=> 5-Fluorodeoxyuridine + Orthophosphate (R08230, EC 2.4.2.4). Catalysed by thymidine phosphorylase: tymp.
Floxuridine (USP/INN) => 5-Fluorodeoxyuridine monophosphate. 5-Fluorodeoxyuridine + ATP <=> 5-Fluorodeoxyuridine monophosphate + ADP (R08233, EC 2.7.1.21). Catalysed by thymidine kinase: tk1 (135740732), tk2 (135778764).
Fluorouracil (JP19/USP/INN) => 5-Fluorouridine monophosphate. 5-FU + 5-Phospho-alpha-D-ribose 1-diphosphate <=> 5-Fluorouridine monophosphate + Diphosphate (R08231, EC 2.4.2.10). Catalysed by uridine monophosphate synthetase: umps (135782489).
Mercaptopurine (INN) => 6-Thiourate. 6-Mercaptopurine + 2 H2O + 2 Oxygen <=> 6-Thiourate + 2 Hydrogen peroxide (R08235, EC 1.17.3.2). Catalysed by xanthine dehydrogenase/oxidase: xdh (135778049).
Mercaptopurine (INN) => 6-Methylmercaptopurine. 6-Mercaptopurine + S-Adenosyl-L-methionine <=> 6-Methylmercaptopurine + S-Adenosyl-L-homocysteine (R08236, EC 2.1.1.67). Catalysed by thiopurine S-methyltransferase: 135779586.
6-Methylmercaptopurine => 6-Methylthiopurine 5'-monophosphate ribonucleotide. 6-Methylmercaptopurine + 5-Phospho-alpha-D-ribose 1-diphosphate <=> 6-Methylthiopurine 5'-monophosphate ribonucleotide + Diphosphate (R08238, EC 2.4.2.8). Catalysed by hypoxanthine phosphoribosyltransferase: hprt1 (135755783), hprt1l (135781021).
Mercaptopurine (INN) => 6-Thioinosine-5'-monophosphate. 6-Mercaptopurine + 5-Phospho-alpha-D-ribose 1-diphosphate <=> 6-Thioinosine-5'-monophosphate + Diphosphate (R08237, EC 2.4.2.8). Catalysed by hypoxanthine phosphoribosyltransferase: hprt1, hprt1l.
6-Thioinosine-5'-monophosphate => 6-Methylthiopurine 5'-monophosphate ribonucleotide. 6-Thioinosine-5'-monophosphate + S-Adenosyl-L-methionine <=> 6-Methylthiopurine 5'-monophosphate ribonucleotide + S-Adenosyl-L-homocysteine (R08239, EC 2.1.1.67). Catalysed by thiopurine S-methyltransferase: 135779586.
6-Thioinosine-5'-monophosphate => 6-Thioxanthine 5'-monophosphate. 6-Thioinosine-5'-monophosphate + NAD+ + H2O <=> 6-Thioxanthine 5'-monophosphate + NADH + H+ (R08240, EC 1.1.1.205). Catalysed by IMP dehydrogenase: impdh2 (135729428), impdh1b (135749976), impdh1a (135773771).
6-Thioxanthine 5'-monophosphate => 6-Thioguanosine monophosphate. 6-Thioxanthine 5'-monophosphate + ATP + L-Glutamine + H2O <=> 6-Thioguanosine monophosphate + AMP + Diphosphate + L-Glutamate (R08244, EC 6.3.5.2). Catalysed by GMP synthase (glutamine-hydrolysing): gmps (135773425).
6-Thioguanosine monophosphate => 6-Methylthioguanosine monophosphate. 6-Thioguanosine monophosphate + S-Adenosyl-L-methionine <=> 6-Methylthioguanosine monophosphate + S-Adenosyl-L-homocysteine (R08246, EC 2.1.1.67). Catalysed by thiopurine S-methyltransferase: 135779586.
6-Mercaptopurine ribonucleoside triphosphate => 6-Thioinosine-5'-monophosphate. 6-Mercaptopurine ribonucleoside triphosphate + H2O <=> 6-Thioinosine-5'-monophosphate + Diphosphate (R08243, EC 3.6.1.66). Catalysed by XTP/dITP diphosphohydrolase: itpa (135738688).
Tioguanine (INN) => 6-Thioguanosine monophosphate. Thioguanine + 5-Phospho-alpha-D-ribose 1-diphosphate <=> 6-Thioguanosine monophosphate + Diphosphate (R08245, EC 2.4.2.8). Catalysed by hypoxanthine phosphoribosyltransferase: hprt1, hprt1l.
Hepatotoxins => R-S-Glutathione. Hepatotoxins + Glutathione <=> R-S-Glutathione (R11905, EC 2.5.1.18). Catalysed by glutathione S-transferase P: 135720289, gstp1.2 (135745595), 135745631.
Irinotecan (INN) => SN-38. Irinotecan + H2O <=> SN-38 + 1,4'-Bipiperidine-1'-carboxylic acid (R08255, EC 3.1.1.1). Catalysed by carboxylesterase 2: ces2b.
SN-38 => SN38 glucuronide. SN-38 + UDP-glucuronate <=> SN38 glucuronide + UDP (R08259, EC 2.4.1.17). Catalysed by glucuronosyltransferase: 135731064, 135731070, 135732705, 135732706, ugt5f1 (135739842), 135774161, 135781482, ugt5a5 (135781484).
SN38 glucuronide => SN-38. SN38 glucuronide + H2O <=> SN-38 + D-Glucuronate (R08260, EC 3.2.1.31). Catalysed by beta-glucuronidase: gusb (135732786).
NPC => SN-38. NPC + H2O <=> SN-38 + 4-Amino-1-piperidinecarboxylic acid (R08258, EC 3.1.1.1). Catalysed by carboxylesterase 2: ces2b.
